Carbohydrate-active enzymes of one genome, by CAZy family (locus or protein name [GenBank protein]).
Glycoside Hydrolases (GH) in 95 proteins; GlycosylTransferases (GT) in 38 proteins; Polysaccharide Lyases (PL) in 5 proteins; Carbohydrate Esterases (CE) in 15 proteins; Carbohydrate-Binding Modules (CBM) in 63 proteins

GH1
  HNost1007_12450 [BGG66844.1]
  HNost1007_19520 [BGG67551.1]
GH2
  HNost1007_35930 [BGG69192.1]
  HNost1007_19880 [BGG67587.1]
  HNost1007_17950 [BGG67394.1]
  HNost1007_06030 [BGG66202.1]
GH3
  HNost1007_03010 [BGG65900.1]
  HNost1007_35940 [BGG69193.1]
  HNost1007_02970 [BGG65896.1]
  HNost1007_01720 [BGG65771.1]
  HNost1007_22780 [BGG67877.1]
GH4
  HNost1007_02480 [BGG65847.1]
  HNost1007_11890 [BGG66788.1]
GH5
  HNost1007_33710 [BGG68970.1]
  HNost1007_24420 [BGG68041.1]
  HNost1007_11830 (fragment) [BGG66782.1]
GH5+CBM2
  HNost1007_22550 [BGG67854.1]
GH5+CBM32+CBM3
  HNost1007_32710 [BGG68870.1]
GH8
  HNost1007_03360 [BGG65935.1]
GH9
  HNost1007_08460 [BGG66445.1]
  HNost1007_03760 (fragment) [BGG65975.1]
GH9+CBM3
  HNost1007_01650 [BGG65764.1]
GH9+CBM3+CBM3
  HNost1007_14710 [BGG67070.1]
  HNost1007_01300 [BGG65729.1]
  HNost1007_03750 (fragment) [BGG65974.1]
GH10+CBM13+CBM2
  HNost1007_22540 [BGG67853.1]
GH10+CBM3
  HNost1007_02760 [BGG65875.1]
GH13
  HNost1007_15290 (fragment) [BGG67128.1]
  HNost1007_38720 [BGG69471.1]
  HNost1007_21330 [BGG67732.1]
  HNost1007_01200 [BGG65719.1]
  HNost1007_33580 [BGG68957.1]
  HNost1007_21390 [BGG67738.1]
  HNost1007_31580 [BGG68757.1]
GH13+CBM25+CBM26+CBM26
  HNost1007_07690 [BGG66368.1]
GH13+CBM26+CBM26+CBM26+CBM26
  HNost1007_40810 [BGG69680.1]
GH16
  HNost1007_11780 [BGG66777.1]
GH16+CBM13
  HNost1007_11820 [BGG66781.1]
GH18
  HNost1007_35680 (fragment) [BGG69167.1]
  HNost1007_41450 [BGG69744.1]
  HNost1007_40620 [BGG69661.1]
GH26
  HNost1007_34410 [BGG69040.1]
GH26+CBM23
  HNost1007_41320 [BGG69731.1]
GH27
  HNost1007_02850 [BGG65884.1]
GH28
  HNost1007_40290 [BGG69628.1]
GH30+CBM13+CBM2
  HNost1007_12150 [BGG66814.1]
GH31
  HNost1007_03800 [BGG65979.1]
  HNost1007_42210 (YicI) [BGG69820.1]
  HNost1007_23790 [BGG67978.1]
GH32
  HNost1007_08420 (SacA) [BGG66441.1]
GH35
  HNost1007_01460 [BGG65745.1]
GH36
  HNost1007_17920 [BGG67391.1]
  HNost1007_17490 [BGG67348.1]
  HNost1007_17500 [BGG67349.1]
GH42
  HNost1007_14290 [BGG67028.1]
GH43
  HNost1007_02870 (AbnB) [BGG65886.1]
  HNost1007_02880 [BGG65887.1]
GH43+CBM6+CBM13+CBM2
  HNost1007_12140 [BGG66813.1]
GH43+CBM91
  HNost1007_03350 [BGG65934.1]
  HNost1007_28680 [BGG68467.1]
GH48+CBM3
  HNost1007_14700 [BGG67069.1]
GH51
  HNost1007_03050 (AbfB) [BGG65904.1]
GH67
  HNost1007_03020 [BGG65901.1]
GH73
  HNost1007_08260 (fragment) [BGG66425.1]
GH74
  HNost1007_23780 [BGG67977.1]
GH74+CBM3
  HNost1007_14800 [BGG67079.1]
GH77
  HNost1007_13230 (MalQ) [BGG66922.1]
GH94
  HNost1007_18800 [BGG67479.1]
  HNost1007_11710 [BGG66770.1]
  HNost1007_11700 [BGG66769.1]
  HNost1007_24580 [BGG68057.1]
GH95
  HNost1007_42250 [BGG69824.1]
GH105
  HNost1007_38270 [BGG69426.1]
GH113
  HNost1007_17570 [BGG67356.1]
  HNost1007_25360 [BGG68135.1]
GH127
  HNost1007_05870 [BGG66186.1]
GH130
  HNost1007_17530 [BGG67352.1]
  HNost1007_17550 [BGG67354.1]
  HNost1007_17270 [BGG67326.1]
GH133
  HNost1007_04250 [BGG66024.1]
GH161
  HNost1007_11810 [BGG66780.1]
GH190
  HNost1007_35290 (SleC) [BGG69128.1]
GT2
  HNost1007_15500 [BGG67149.1]
  HNost1007_13570 [BGG66956.1]
  HNost1007_15560 [BGG67155.1]
  HNost1007_04950 [BGG66094.1]
  HNost1007_24140 [BGG68013.1]
  HNost1007_38020 [BGG69401.1]
  HNost1007_04540 [BGG66053.1]
  HNost1007_35240 [BGG69123.1]
  HNost1007_04530 [BGG66052.1]
  HNost1007_41150 [BGG69714.1]
  HNost1007_15760 [BGG67175.1]
  HNost1007_41170 (fragment) [BGG69716.1]
  HNost1007_31880 [BGG68787.1]
  HNost1007_41140 [BGG69713.1]
GT2+GT4
  HNost1007_04930 [BGG66092.1]
GT4
  HNost1007_13580 [BGG66957.1]
  HNost1007_07300 [BGG66329.1]
  HNost1007_13610 [BGG66960.1]
  HNost1007_28990 [BGG68498.1]
  HNost1007_13520 [BGG66951.1]
  HNost1007_13600 [BGG66959.1]
  HNost1007_02330 [BGG65832.1]
GT5
  HNost1007_19720 (Glga_1) [BGG67571.1]
  HNost1007_41680 (Glga_2) [BGG69767.1]
GT26
  HNost1007_16340 [BGG67233.1]
GT28
  HNost1007_41840 [BGG69783.1]
GT35
  HNost1007_14600 [BGG67059.1]
  HNost1007_13240 [BGG66923.1]
GT39
  HNost1007_02180 [BGG65817.1]
GT51
  HNost1007_28930 [BGG68492.1]
  HNost1007_39100 [BGG69509.1]
  HNost1007_36940 [BGG69293.1]
GT119
  HNost1007_31300 (RodA) [BGG68729.1]
  HNost1007_38900 [BGG69489.1]
  HNost1007_27000 (SpovE) [BGG68299.1]
  HNost1007_26550 [BGG68254.1]
GTnc
  HNost1007_15740 (PseG) [BGG67173.1]
PL1
  HNost1007_01510 [BGG65750.1]
PL9
  HNost1007_07010 [BGG66300.1]
PL10
  HNost1007_12980 [BGG66897.1]
PL11+CBM13+CBM2
  HNost1007_14580 [BGG67057.1]
CE2
  HNost1007_19380 [BGG67537.1]
  HNost1007_19860 [BGG67585.1]
CE3+CBM2
  HNost1007_32720 [BGG68871.1]
CE4
  HNost1007_00740 [BGG65673.1]
  HNost1007_31870 (PdaA) [BGG68786.1]
  HNost1007_25080 [BGG68107.1]
  HNost1007_21490 [BGG67748.1]
  HNost1007_36680 [BGG69267.1]
CE8
  HNost1007_23230 [BGG67922.1]
  HNost1007_40340 [BGG69633.1]
CE9
  HNost1007_18430 (NagA) [BGG67442.1]
CE17
  HNost1007_17480 [BGG67347.1]
CE20
  HNost1007_03320 [BGG65931.1]
  HNost1007_14280 [BGG67027.1]
CBM2+CBM2
  HNost1007_26660 [BGG68265.1]
  HNost1007_28470 [BGG68446.1]
  HNost1007_32930 [BGG68892.1]
CBM3
  HNost1007_24410 (fragment) [BGG68040.1]
  HNost1007_24400 (fragment) [BGG68039.1]
CBM3+CEnc
  HNost1007_22530 [BGG67852.1]
CBM4+GH9+CBM3
  HNost1007_01760 (fragment) [BGG65775.1]
CBM13+GH5
  HNost1007_32790 [BGG68878.1]
CBM22+CBM22+GH10+CBM9
  HNost1007_03450 [BGG65944.1]
CBM22+GH10+CBM3
  HNost1007_17170 [BGG67316.1]
CBM26+CBM26+CBM26
  HNost1007_15300 [BGG67129.1]
CBM32
  HNost1007_01970 [BGG65796.1]
CBM34+GH13
  HNost1007_13090 [BGG66908.1]
  HNost1007_05530 [BGG66152.1]
CBM35+GH26+CBM3
  HNost1007_36030 [BGG69202.1]
CBM41+CBM41+CBM48+GH13
  HNost1007_21670 (PulA) [BGG67766.1]
CBM48
  HNost1007_10960 [BGG66695.1]
CBM48+CBM41+CBM48+GH13+CBM41+GH13
  HNost1007_34370 [BGG69036.1]
CBM48+GH13
  HNost1007_25580 (GlgB) [BGG68157.1]
CBM50
  HNost1007_13760 [BGG66975.1]
  HNost1007_10380 [BGG66637.1]
  HNost1007_29530 [BGG68552.1]
  HNost1007_28310 [BGG68430.1]
  HNost1007_41690 [BGG69768.1]
CBM54+GH16+CBM4+CBM4+CBM4+CBM4+CBM4+CBM4
  HNost1007_11800 [BGG66779.1]
CBM61+CBM61+GH53+CBM61
  HNost1007_01440 [BGG65743.1]
CBM65+GH5+CBM65+CBM2+CBM2
  HNost1007_34740 [BGG69073.1]
CBM108+PL9
  HNost1007_05690 [BGG66168.1]

The entry described above is Cellulosilyticum lentocellum HNost1007.